L-cysteine biosynthesis in Actinopolyspora mzabensis

Class: Amino-acid biosynthesis. Proteins placed by automatic annotation (unreviewed entries).

Sub-pathway: L-cysteine from L-homocysteine and L-serine
Step 1 of 2: cystathionine beta-synthase (EC 4.2.1.22). Genes: SAMN04487820_101253 (A0A1G8VQ40)
  L-homocysteine + L-serine = L,L-cystathionine + H2O [RHEA:10112]
